Gut microbiome atlas model msp_0433: Exchange and demand reactions
Organism: unclassified Lachnospiraceae (metagenomic species pangenome msp_0433)
145 reactions.

Boundary reactions, boundary, both ways: Cl-; Cu2+; Mg; Ca2+; H2O; H2; Fe2+; fe3; L-Alanine; L-Arginine; L-Asparagine; L-Aspartate; L-Cysteine; L-Glutamate; L-Glutamine; L-Histidine; L-Isoleucine; L-Leucine; L-Lysine; L-Methionine; L-Phenylalanine; L-Threonine; L-Tryptophan; L-Tyrosine; L-Valine; Glycine; L-Proline; Mn2+; Co2+; Folate; H+; Zn2+; L-Serine.

Boundary reactions, boundary, enters the system: Sulfate; Phosphate; D-Glucose; Adenosine; AMP; Deoxyadenosine; Deoxycytidine; D-Ribose; Heme; HYXN; Inosine; LACT; L-Arabinose; Maltose; Niacin; Pyridoxal; Riboflavin; Sucrose; Thymidine; Thyminose; Uracil; Uridine; PAN; D-Fructose; D-Mannose; L-Rhamnose; beta D-Galactose; Starch; Melibiose.

Boundary reactions, boundary, closed by default: NH3; Nitrite; O2; Amylotriose; BIOT; Cytidine; Cytosine; D-Alanine; Deoxyguanosine; Deoxyinosine; Deoxyuridine; D-Serine; Glycerol; GSH; Guanine; Homocysteine; L-Inositol; Ornithine; PPi; XAN; 5'-Deoxyadenosine; Calomide; Cbl; Citrate; Cys-Gly; Dulcose; Glycolaldehyde; Maltohexaose; Methanol; N-Acetyl-D-glucosamine; PM; Putrescine; Salicin; Sorbitol; Spermidine; Taurine; Thiamin; TRHL; Ursin; Oxidized glutathione; Adenine; Nicotinamide; 4-Hydroxybenzoate; D-Glutamate; N-Acetyl-D-mannosamine; Siroheme; Selenate; Menaquinone 7; 2-Demethylmenaquinone 8; Menaquinone 8; Ubiquinone-8; ABEE; Neu5Ac; Nicotinamide ribonucleotide; 1,2-Diacyl-sn-glycerol dioctadecanoyl; L-Fucose; Arabinan; Linolenate; Amylose; Linoleate; Melitose; H2O2; NO; Sulfite; N2.

Boundary reactions, boundary, leaves the system: Biomass; Butyrate; D-Lactate; Ethanol; Formate; L-Lactate; Propionate; CO2; Acetate; Succinate; (S,S)-2,3-Butanediol; H2S; Acetaldehyde; Choline; Acetoacetate; Fumarate; indol; Isovaleric acid.